Tetrahydrofolate biosynthesis in Shouchella lehensis G1

Class: Cofactor biosynthesis. Proteins placed by automatic annotation (unreviewed entries).

Sub-pathway: 2-amino-4-hydroxy-6-hydroxymethyl-7,8-dihydropteridine diphosphate from 7,8-dihydroneopterin triphosphate
Step 3 of 4: dihydroneopterin aldolase (EC 4.1.2.25). Genes: BleG1_4101 (A0A060M3P3)
  7,8-dihydroneopterin = 6-hydroxymethyl-7,8-dihydropterin + glycolaldehyde [RHEA:10540]
Step 4 of 4: 2-amino-4-hydroxy-6-hydroxymethyldihydropteridine diphosphokinase (EC 2.7.6.3). Genes: BleG1_4102 (A0A060LZI1)
  6-hydroxymethyl-7,8-dihydropterin + ATP = (7,8-dihydropterin-6-yl)methyl diphosphate + AMP + H(+) [RHEA:11412]

Sub-pathway: 7,8-dihydrofolate from 2-amino-4-hydroxy-6-hydroxymethyl-7,8-dihydropteridine diphosphate and 4-aminobenzoate
Step 1 of 2: dihydropteroate synthase (EC 2.5.1.15). Genes: BleG1_4100 (A0A060M974)
  (7,8-dihydropterin-6-yl)methyl diphosphate + 4-aminobenzoate = 7,8-dihydropteroate + diphosphate [RHEA:19949]

Sub-pathway: 5,6,7,8-tetrahydrofolate from 7,8-dihydrofolate
Step 1 of 1: dihydrofolate reductase (EC 1.5.1.3). Genes: BleG1_2953 (A0A060LZ90)
  (6S)-5,6,7,8-tetrahydrofolate + NADP(+) = 7,8-dihydrofolate + NADPH + H(+) [RHEA:15009]
